Organism: Chitinophaga niastensis. Proteins placed by automatic annotation (unreviewed entries).

Sub-pathway: L-threonine from L-aspartate
Step 1 of 5: aspartate kinase (EC 2.7.2.4). Genes: CLV51_10396 (A0A2P8HIW7), CLV51_102329 (A0A2P8HMN8)
  L-aspartate + ATP = 4-phospho-L-aspartate + ADP [RHEA:23776]
Step 1 of 5: aspartate kinase (EC 2.7.2.4); homoserine dehydrogenase (EC 1.1.1.3). Genes: CLV51_103129 (A0A2P8HIV4)
  L-aspartate + ATP = 4-phospho-L-aspartate + ADP [RHEA:23776]
  L-homoserine + NAD(+) = L-aspartate 4-semialdehyde + NADH + H(+) [RHEA:15757]
  L-homoserine + NADP(+) = L-aspartate 4-semialdehyde + NADPH + H(+) [RHEA:15761]
Step 2 of 5: aspartate-semialdehyde dehydrogenase (EC 1.2.1.11). Genes: asd (CLV51_101869, A0A2P8HTM4)
  L-aspartate 4-semialdehyde + phosphate + NADP(+) = 4-phospho-L-aspartate + NADPH + H(+) [RHEA:24284]
Step 3 of 5: homoserine dehydrogenase (EC 1.1.1.3). Genes: CLV51_103794 (A0A2P8HKR6)
  L-homoserine + NADP(+) = L-aspartate 4-semialdehyde + NADPH + H(+) [RHEA:15761]
Step 4 of 5: homoserine kinase (EC 2.7.1.39). Genes: thrB (CLV51_103130, A0A2P8HIV3)
  L-homoserine + ATP = O-phospho-L-homoserine + ADP + H(+) [RHEA:13985]
Step 5 of 5: threonine synthase (EC 4.2.3.1). Genes: CLV51_103131 (A0A2P8HIX8)
  O-phospho-L-homoserine + H2O = L-threonine + phosphate [RHEA:10840]

Pathway: L-threonine biosynthesis (amino-acid biosynthesis) in Chitinophaga niastensis.
